A KEGG organism pathway
Organism: Pyrgilauda ruficollis (rufous-necked snowfinch) (Eukaryotes > Animals > Birds > Passeriformes)
The steps and any description are KEGG's general ones. This genome's genes are matched to them by orthology.

## Interactions and regulation (reference wiring, genes placed by orthology)
Key: -> activation, -| inhibition, => induced expression, =| repressed expression, --- binding, -+- dissociation, ..> indirect effect, -/- lost interaction, ... state change.
121348557 [TNF] -> TNFRSF1A; TNFRSF1B
TNFRSF1A -> TRADD
TRADD -> TRAF2
TRAF2 -> MTOR; MAPK8/MAPK9/MAPK10; CHUK/IKBKB/IKBKG (indirect effect)
MTOR -| IRS1/IRS2/IRS4
CHUK/IKBKB/IKBKG phosphorylates NFKBIB/NFKBIA/NFKBIE
CHUK/IKBKB/IKBKG -| IRS1/IRS2/IRS4 (phosphorylation)
MAPK8/MAPK9/MAPK10 -| IRS1/IRS2/IRS4 (phosphorylation)
TNFRSF1B -> TRAF2
NFKB1 -+- NFKBIB/NFKBIA/NFKBIE
PRKCQ -> CHUK/IKBKB/IKBKG; MAPK8/MAPK9/MAPK10
PRKCQ is linked to Diacylglycerol (relation type not given)
AKT1/AKT3 is linked to N-Acylsphingosine (relation type not given)
CD36 is linked to Fatty acid (relation type not given)
121348668 [LEP] -> LEPR
LEPR -> JAK2
LEPR -> PPARA; STK11 (indirect effect)
JAK2 -> STAT3; PTPN11 (phosphorylation)
STAT3 => POMC; CPT1A/CPT1B
STAT3 =| PPARGC1A; AGRP; NPY
CPT1A/CPT1B is linked to ACSL5 group (ACSL5, ACSL3, ACSL1, ACSL6, ACSL4, ACSBG2, 121365478 [ACSBG]) via Acyl-CoA
ACSL5 group is linked to Fatty acid (relation type not given)
PPARA => CPT1A/CPT1B
PPARA is linked to Long-chain fatty acid (relation type not given)
STK11 -> PRKAA1 group (PRKAA1, PRKAA2, PRKAB2, PRKAB1, PRKAG1, PRKAG3, PRKAG2, 121357718 [PRKAA]) (phosphorylation)
PRKAA1 group -> SLC2A1 (indirect effect)
PRKAA1 group -| PCK1; G6PC1/G6PC3/G6PC2 (indirect effect)
PRKAA1 group -| ACACB (phosphorylation)
ACACB is linked to CPT1A/CPT1B via Malonyl-CoA
ADIPOQ -> ADIPOR2/ADIPOR1
ADIPOR2/ADIPOR1 -> PPARA (indirect effect)
ADIPOR2/ADIPOR1 --- APPL1
Calcium cation -> CAMKK2
CAMKK2 -> PRKAA1 group (phosphorylation)
RXRA/RXRG is linked to 9-cis-Retinoic acid (relation type not given)

## Genes
G6PC1 (121351155): glucose-6-phosphatase catalytic subunit 1 isoform X1 [K01084; EC 3.1.3.9]
G6PC3 (121352464): glucose-6-phosphatase 3 [K01084; EC 3.1.3.9]
G6PC2 (121356646): glucose-6-phosphatase 2 [K01084; EC 3.1.3.9]
PCK1 (121359508): phosphoenolpyruvate carboxykinase, cytosolic [GTP] [K01596; EC 4.1.1.32]
ACSL5 (121350168): long-chain-fatty-acid--CoA ligase 5 isoform X1 [K01897; EC 6.2.1.3]
ACSL3 (121357965): long-chain-fatty-acid--CoA ligase 3 isoform X1 [K01897; EC 6.2.1.3]
ACSL1 (121360187): long-chain-fatty-acid--CoA ligase 1 [K01897; EC 6.2.1.3]
ACSL6 (121361278): long-chain-fatty-acid--CoA ligase 6 [K01897; EC 6.2.1.3]
ACSL4 (121363070): long-chain-fatty-acid--CoA ligase 4 isoform X1 [K01897; EC 6.2.1.3]
ACACB (121364815): acetyl-CoA carboxylase 2 isoform X1 [K01946; EC 6.4.1.2, 6.3.4.14, 2.1.3.15]
NFKB1 (121362640): nuclear factor NF-kappa-B p105 subunit isoform X1 [K02580]
NFKBIB (121360728): NF-kappa-B inhibitor beta [K02581]
121348557: tumor necrosis factor-like [K03156]
TNFRSF1A (121351612): tumor necrosis factor receptor superfamily member 1A isoform X1 [K03158]
TRADD (121348864): tumor necrosis factor receptor type 1-associated DEATH domain protein [K03171]
TRAF2 (121357539): TNF receptor-associated factor 2 isoform X1 [K03173; EC 2.3.2.27]
MAPK8 (121350038): mitogen-activated protein kinase 8 isoform X1 [K04440; EC 2.7.11.24]
MAPK9 (121361485): mitogen-activated protein kinase 9 isoform X1 [K04440; EC 2.7.11.24]
MAPK10 (121365224): mitogen-activated protein kinase 10 isoform X1 [K04440; EC 2.7.11.24]
JAK2 (121363668): tyrosine-protein kinase JAK2 isoform X1 [K04447; EC 2.7.10.2]
AKT1 (121358263): RAC-alpha serine/threonine-protein kinase isoform X1 [K04456; EC 2.7.11.1]
AKT3 (121358719): RAC-gamma serine/threonine-protein kinase isoform X1 [K04456; EC 2.7.11.1]
CHUK (121358096): inhibitor of nuclear factor kappa-B kinase subunit alpha [K04467; EC 2.7.11.10]
STAT3 (121351062): signal transducer and activator of transcription 3 [K04692]
NFKBIA (121356025): NF-kappa-B inhibitor alpha [K04734]
LEPR (121362057): leptin receptor [K05062]
TNFRSF1B (121358476): tumor necrosis factor receptor superfamily member 1B isoform X1 [K05141]
POMC (121365254): pro-opiomelanocortin [K05228]
AGRP (121348765): agouti-related protein [K05231]
NPY (121353032): pro-neuropeptide Y [K05232]
121348668: leptin-like [K05424]
NFKBIE (121358798): NF-kappa-B inhibitor epsilon [K05872]
CD36 (121357356): platelet glycoprotein 4 [K06259]
IRS2 (121356275): insulin receptor substrate 2 [K07187]
IRS4 (121363155): insulin receptor substrate 2 [K07187]
PRKAA1 (121356199): 5'-AMP-activated protein kinase catalytic subunit alpha-1 [K07198; EC 2.7.11.31]
121357718: 5'-AMP-activated protein kinase catalytic subunit alpha-1-like isoform X1 [K07198; EC 2.7.11.31]
PRKAA2 (121361990): 5'-AMP-activated protein kinase catalytic subunit alpha-2 isoform X1 [K07198; EC 2.7.11.31]
PRKAB2 (121359825): 5'-AMP-activated protein kinase, regulatory beta subunit [K07199]
PRKAB1 (121365032): 5'-AMP-activated protein kinase, regulatory beta subunit [K07199]
PRKAG1 (121356313): 5'-AMP-activated protein kinase, regulatory gamma subunit [K07200]
PRKAG3 (121356765): 5'-AMP-activated protein kinase, regulatory gamma subunit [K07200]
PRKAG2 (121363728): 5'-AMP-activated protein kinase, regulatory gamma subunit [K07200]
PPARGC1A (121353084): alpha peroxisome proliferator-activated receptor gamma coactivator 1-alpha [K07202]
MTOR (121351320): serine/threonine-protein kinase mTOR isoform X1 [K07203; EC 2.7.11.1]
IKBKB (121359273): inhibitor of nuclear factor kappa-B kinase subunit beta [K07209; EC 2.7.11.10]
IKBKG (121357727): NF-kappa-B essential modulator [K07210]
PTPN11 (121364826): tyrosine-protein phosphatase non-receptor type 11 [K07293; EC 3.1.3.48]
PPARA (121363587): peroxisome proliferator-activated receptor alpha [K07294]
ADIPOQ (121364084): LOW QUALITY PROTEIN: adiponectin [K07296]
ADIPOR2 (121362675): adiponectin receptor [K07297]
ADIPOR1 (121365414): adiponectin receptor [K07297]
STK11 (121361588): serine/threonine-protein kinase STK11 [K07298; EC 2.7.11.1]
SLC2A1 (121351411): MFS transporter, SP family, solute carrier family 2 (facilitated glucose transporter), member 1 [K07299]
CAMKK2 (121364993): calcium/calmodulin-dependent protein kinase kinase 2 isoform X1 [K07359; EC 2.7.11.17]
RXRA (121362489): retinoid X receptor alpha [K08524]
RXRG (121359800): retinoid X receptor gamma [K08526]
APPL1 (121353012): DCC-interacting protein 13 alpha [K08733]
CPT1A (121360943): carnitine O-palmitoyltransferase 1, liver isoform isoform X1 [K08765; EC 2.3.1.21]
ACSBG2 (121361339): long-chain-fatty-acid--CoA ligase ACSBG2 isoform X1 [K15013; EC 6.2.1.3]
121365478: long-chain-fatty-acid--CoA ligase ACSBG1-like isoform X1 [K15013; EC 6.2.1.3]
IRS1 (121357951): insulin receptor substrate 1 [K16172]
PRKCQ (121362324): protein kinase C theta type [K18052; EC 2.7.11.13]
CPT1B (121355087): carnitine O-palmitoyltransferase 1, muscle isoform [K19523; EC 2.3.1.21]

The pathway described above: Adipocytokine signaling pathway - Pyrgilauda ruficollis (rufous-necked snowfinch)
KEGG pathway pruf04920
Class: Organismal Systems > Endocrine system
